MapMan bin: Vesicle trafficking > post-Golgi trafficking > target membrane fusion > membrane fusion complexes > Qbc-type SNARE components > SNAP25-group component
Species: Secale cereale
Database: MapMan bin assignment (PLAZA 5.0)
Identifier: 22.3.5.1.3.1
Parent bin: Vesicle trafficking > post-Golgi trafficking > target membrane fusion > membrane fusion complexes > Qbc-type SNARE components

Genes assigned to this bin (4):
GWHGASIY007472, GWHGASIY022629, GWHGASIY038128, GWHGASIY022634
